A KEGG organism pathway
Organism: Bradyrhizobium sp. BTAi1 (Prokaryotes > Bacteria > Alphaproteobacteria > Bradyrhizobium)
Projected from a reference pathway through KEGG orthologs, so not all of it need apply to this organism.

Reactions:
* Dolichyl phosphate D-mannose + [Protein]-L-serine <=> Dolichyl phosphate + G13027 (R07620, EC 2.4.1.109). Catalysed by dolichyl-phosphate-mannose-protein mannosyltransferase: BBta_2206.

Name of this pathway: Other types of O-glycan biosynthesis - Bradyrhizobium sp. BTAi1
KEGG pathway bbt00514
Class: Metabolism > Glycan biosynthesis and metabolism

O-linked glycosylation is the attachment of monosaccharides to the hydroxyl groups of amino acids, mostly serine and threonine, and is found in eukaryotes, archaea and bacteria. O-glycans exhibit diverse types of modifications where the innermost monosaccharide is N-acetylgalactosamine (map00512), mannose in mammals (map00515), and others (this map) including N-acetylglucosamine, fucose, glucose, galactose, mannose in yeast and arabinose in plants.
